Pathway: Atrazine degradation - Acinetobacter sp. BHS4
KEGG pathway acie00791
Organism: Acinetobacter sp. BHS4 (Prokaryotes > Bacteria > other Gammaproteobacteria > Acinetobacter)
Projected from a reference pathway through KEGG orthologs, so not all of it need apply to this organism.
Class: Metabolism > Xenobiotics biodegradation and metabolism

Reactions:
* Urea => CO2. Urea + H2O <=> CO2 + 2 Ammonia (R00131, EC 3.5.1.5). Catalysed by urease subunit alpha: ureC (KIP84_13420); urease subunit beta: KIP84_13425; urease subunit gamma: ureA (KIP84_13430).
* Urea => Urea-1-carboxylate. ATP + Urea + HCO3- <=> ADP + Orthophosphate + Urea-1-carboxylate (R00774, EC 6.3.4.6). Catalysed by urea/guanidine carboxylase: uca (KIP84_11185).
* Urea-1-carboxylate => CO2. Urea-1-carboxylate + H2O <=> 2 CO2 + 2 Ammonia (R00005, EC 3.5.1.54). Catalysed by allophanate hydrolase: atzF (KIP84_11160).
* Urea => HCO3-. Urea + 2 H2O <=> HCO3- + 2 Ammonia (R13420, EC 3.5.1.5). Catalysed by urease subunit alpha: ureC; urease subunit beta: KIP84_13425; urease subunit gamma: ureA.
* ATP + Guanidine + HCO3- <=> ADP + Orthophosphate + Carboxyguanidine (R13626, EC 6.3.4.26). Catalysed by urea/guanidine carboxylase: uca.
* Carboxyguanidine + H2O <=> Urea-1-carboxylate + Ammonia (R13628, EC 3.5.1.140). Catalysed by carboxyguanidine deiminase: KIP84_11195; carboxyguanidine deiminase: KIP84_11190.
